Molybdopterin biosynthesis in Salvator merianae

Class: Cofactor biosynthesis. Proteins placed by automatic annotation (unreviewed entries).

Member: molybdopterin synthase (EC 2.8.1.12). Genes: MOCS2 (A0A8D0E0E3)
  2 [molybdopterin-synthase sulfur-carrier protein]-C-terminal-Gly-aminoethanethioate + cyclic pyranopterin phosphate + H2O = molybdopterin + 2 [molybdopterin-synthase sulfur-carrier protein]-C-terminal Gly-Gly + 2 H(+) [RHEA:26333]
Member: molybdopterin molybdotransferase (EC 2.10.1.1); molybdopterin adenylyltransferase (EC 2.7.7.75). Genes: ENSSMRG00000006466.1 (A0A8D0BRS0)
  adenylyl-molybdopterin + molybdate = Mo-molybdopterin + AMP + H(+) [RHEA:35047]
  molybdopterin + ATP + H(+) = adenylyl-molybdopterin + diphosphate [RHEA:31331]
Member: molybdopterin-synthase adenylyltransferase (EC 2.7.7.80); molybdopterin synthase sulfurtransferase (EC 2.8.1.11). Genes: MOCS3 (A0A8D0B951)
  [molybdopterin-synthase sulfur-carrier protein]-C-terminal Gly-Gly + ATP + H(+) = [molybdopterin-synthase sulfur-carrier protein]-C-terminal Gly-Gly-AMP + diphosphate [RHEA:43616]
  [molybdopterin-synthase sulfur-carrier protein]-C-terminal Gly-Gly-AMP + S-sulfanyl-L-cysteinyl-[cysteine desulfurase] + AH2 = [molybdopterin-synthase sulfur-carrier protein]-C-terminal-Gly-aminoethanethioate + L-cysteinyl-[cysteine desulfurase] + A + AMP + 2 H(+) [RHEA:48612]
Member: cyclic pyranopterin monophosphate synthase (EC 4.6.1.17); GTP 3',8-cyclase (EC 4.1.99.22). Genes: ENSSMRG00000005060.1 (A0A8D0BCT5)
  (8S)-3',8-cyclo-7,8-dihydroguanosine 5'-triphosphate = cyclic pyranopterin phosphate + diphosphate [RHEA:49580]
  GTP + AH2 + S-adenosyl-L-methionine = (8S)-3',8-cyclo-7,8-dihydroguanosine 5'-triphosphate + 5'-deoxyadenosine + L-methionine + A + H(+) [RHEA:49576]
Other members. Genes: MOCS2 (A0A8D0E0I9)
